Organism: Elaeis guineensis
Source: MapMan bin assignment (PLAZA 5.0)

Genes assigned to this bin (1):
- p5.00_sc00041_p0010

MapMan bin: Photosynthesis > photophosphorylation > chlororespiration > NADH dehydrogenase-like (NDH) complex > subcomplex B > component PnsB2/NDF2
Identifier: 1.1.8.1.3.2
Parent bin: Photosynthesis > photophosphorylation > chlororespiration > NADH dehydrogenase-like (NDH) complex > subcomplex B
